One subsystem of Gut microbiome atlas model msp_0476, a genome-scale metabolic model of Muribaculaceae bacterium sp5 (metagenomic species pangenome msp_0476): 3 reactions.
The model file names no subsystems; reactions are grouped by the subsystem or pathway that their identifiers have in BiGG, VMH, KEGG or MetaCyc, so a group may be only a fragment of its pathway.

reaction | equation | compartment | EC | gene rule | PMID
rxn04285 | 2-Oxoglutarate + dTDP-3-amino-3,6-dideoxy-D-glucose -> L-Glutamate + dTDP-3-oxo-6-deoxy-D-glucose | cytosol | 2.6.1.89 | - | -
rxn04288 | 2-Oxoglutarate + dTDP-3-amino-3,4,6-trideoxy-D-glucose -> L-Glutamate + dTDP-3-oxo-4,6-dideoxy-D-glucose | cytosol | 2.6.1.- | - | -
dTDP-4-oxo-2,6-dideoxy-D-glucose:NADP+ 3-oxidoreductase | NADPH + H+ + dTDP-3,4-dioxo-2,6-dideoxy-D-glucose <-> NADP + dTDP-4-oxo-2,6-dideoxy-D-glucose | cytosol | 1.1.1.- | - | -

Subsystem: Polyketide sugar unit biosynthesis